A KEGG organism pathway
Organism: Sporomusa termitida (Prokaryotes > Bacteria > other Bacillota > Sporomusa)
Projected from a reference pathway through KEGG orthologs, so not all of it need apply to this organism.

[Genes]
  yqgN (SPTER_21920): YqgN [K01934; EC 6.3.3.2]
  glyA_1 (SPTER_31280): Serine hydroxymethyltransferase [K00600; EC 2.1.2.1]
  glyA_2 (SPTER_35440): Serine hydroxymethyltransferase [K00600; EC 2.1.2.1]
  acsE_5 (SPTER_29210): 5-methyltetrahydrofolate:corrinoid/iron-sulfur protein co-methyltransferase [K00548; EC 2.1.1.13]
  acsE_7 (SPTER_39390): 5-methyltetrahydrofolate:corrinoid/iron-sulfur protein co-methyltransferase [K00548; EC 2.1.1.13]
  metH_12 (SPTER_45560): Methionine synthase [K00548; EC 2.1.1.13]

The pathway described above: Folate transport and metabolism - Sporomusa termitida
KEGG pathway sted04981
Class: Organismal Systems > Digestive system
